5-phospho-alpha-D-ribose 1-diphosphate biosynthesis in Thermomonas hydrothermalis

Class: Metabolic intermediate biosynthesis. Proteins placed by automatic annotation (unreviewed entries).

Sub-pathway: 5-phospho-alpha-D-ribose 1-diphosphate from D-ribose 5-phosphate (route I)
Step 1 of 1: ribose-phosphate diphosphokinase (EC 2.7.6.1). Genes: prs (SAMN02745204_00016, A0A1M4S4E2)
  D-ribose 5-phosphate + ATP = 5-phospho-alpha-D-ribose 1-diphosphate + AMP + H(+) [RHEA:15609]
